One subsystem of EMBL GEMs Nitritalea halalkaliphila LW7, a genome-scale metabolic model of Nitritalea halalkaliphila LW7: 7 reactions and 8 genes.
The model file names no subsystems; reactions are grouped by the subsystem or pathway that their identifiers have in BiGG, VMH, KEGG or MetaCyc, so a group may be only a fragment of its pathway.

1. Cytochrome oxidase bd (ubiquinol-8: 2 protons)
   2 H+ [cytosol] + 0.5 O2 [cytosol] + Ubiquinol-8 [cytosol] -> H2O [cytosol] + Ubiquinone-8 [cytosol] + 2 H+ [extracellular space]
   Genes: WP_009053485.1 and WP_009053487.1

2. Cytochrome oxidase bd (menaquinol-8: 2 protons) (periplasm)
   2 H+ [cytosol] + Menaquinol 8 [cytosol] + 0.5 O2 [cytosol] -> H2O [cytosol] + Menaquinone 8 [cytosol] + 2 H+ [periplasm]
   Genes: WP_009053485.1 and WP_009053487.1

3. Cytochrome oxidase bd (ubiquinol-8: 2 protons) (periplasm)
   2 H+ [cytosol] + 0.5 O2 [cytosol] + Ubiquinol-8 [cytosol] -> H2O [cytosol] + Ubiquinone-8 [cytosol] + 2 H+ [periplasm]
   Genes: WP_009053485.1 and WP_009053487.1

4. Glucose dehydrogenase (ubiquinone-8 as acceptor) (periplasm)
   Ubiquinone-8 [cytosol] + D-Glucose [periplasm] + H2O [periplasm] -> Ubiquinol-8 [cytosol] + D-Gluconate [periplasm] + H+ [periplasm]
   Genes: WP_009055327.1

5. NADPH Quinone Reductase (Ubiquinone-8)
   H+ + NADPH + Ubiquinone-8 -> NADP+ + Ubiquinol-8  (cytosol)
   Genes: WP_009054022.1

6. QRr
   H+ + NADPH + Ubiquinone -> NADP+ + Ubiquinol  (cytosol)
   Genes: WP_009054022.1

7. Thioredoxin reductase (NADPH), EC 1.8.1.9
   H+ + NADPH + Oxidized thioredoxin -> NADP+ + Reduced thioredoxin  (cytosol)
   Genes: WP_009054862.1 or WP_009055333.1 or WP_009055726.1 or WP_050977569.1

Subsystem: Oxidative Phosphorylation